Mycolic acid biosynthesis in Actinomadura rudentiformis

Class: Lipid metabolism. Proteins placed by automatic annotation (unreviewed entries).

Member: enoyl-[acyl-carrier-protein] reductase (NADH) (EC 1.3.1.9). Genes: fabI (F8566_14280, A0A6H9YXN8)
  a 2,3-saturated acyl-[ACP] + NAD(+) = a (2E)-enoyl-[ACP] + NADH + H(+) [RHEA:10240]
